Organism: Trichloromonas acetexigens. Proteins placed by automatic annotation (unreviewed entries).

Sub-pathway: malonyl-CoA from acetyl-CoA
Step 1 of 1: biotin carboxylase (EC 6.3.4.14). Genes: accC (FL622_02720, A0A550JLN3)
  N(6)-biotinyl-L-lysyl-[protein] + hydrogencarbonate + ATP = N(6)-carboxybiotinyl-L-lysyl-[protein] + ADP + phosphate + H(+) [RHEA:13501]
Step 1 of 1: acetyl-CoA carboxytransferase (EC 2.1.3.15). Genes: accD (FL622_04240, A0A550JJB0), accA (FL622_02270, A0A550JLD2)
  N(6)-carboxybiotinyl-L-lysyl-[protein] + acetyl-CoA = N(6)-biotinyl-L-lysyl-[protein] + malonyl-CoA [RHEA:54728]

Pathway: malonyl-CoA biosynthesis (lipid metabolism) in Trichloromonas acetexigens.
